Protein homeostasis > proteolysis > cysteine-type peptidase activities > C50-class protease separase (AESP)
Hordeum vulgare, MapMan bin assignment (PLAZA 5.0)

Identifier: 19.4.1.6
Parent bin: Protein homeostasis > proteolysis > cysteine-type peptidase activities

Genes assigned to this bin (1):
- Horvu_MOREX_6H01G498700
